# 29929.t000255 targets

Organism: Ricinus communis
Source: PlantRegMap
Method: promoter motif matches that lie in conserved elements or pass the FunTFBS conservation filter

Targets with a motif in a conserved element (15):
28320.t000005, 29640.t000012, 29724.t000020, 29742.t000066, 29864.t000076, 29889.t000031, 29908.t000159, 29908.t000160, 29983.t000171, 30054.t000034, 30076.t000012, 30128.t000256, 30167.t000016, 30170.t000258, 30209.t000002
